Organism: Ferroplasma acidiphilum. Proteins placed by automatic annotation (unreviewed entries).

Sub-pathway: L-histidine from 5-phospho-alpha-D-ribose 1-diphosphate
Step 1 of 9: ATP phosphoribosyltransferase (EC 2.4.2.17). Genes: hisG (FAD_1454, A0A1V0N598)
  1-(5-phospho-beta-D-ribosyl)-ATP + diphosphate = 5-phospho-alpha-D-ribose 1-diphosphate + ATP [RHEA:18473]
Step 3 of 9: phosphoribosyl-AMP cyclohydrolase (EC 3.5.4.19); phosphoribosyl-ATP diphosphatase (EC 3.6.1.31). Genes: hisI (FAD_1448, A0A1V0N5D5)
  1-(5-phospho-beta-D-ribosyl)-5'-AMP + H2O = 1-(5-phospho-beta-D-ribosyl)-5-[(5-phospho-beta-D-ribosylamino)methylideneamino]imidazole-4-carboxamide [RHEA:20049]
  1-(5-phospho-beta-D-ribosyl)-ATP + H2O = 1-(5-phospho-beta-D-ribosyl)-5'-AMP + diphosphate + H(+) [RHEA:22828]
Step 4 of 9: 1-(5-phosphoribosyl)-5-[(5-phosphoribosylamino)methylideneamino]imidazole-4-carboxamide isomerase (EC 5.3.1.16). Genes: FAD_1450 (A0A1V0N587)
  1-(5-phospho-beta-D-ribosyl)-5-[(5-phospho-beta-D-ribosylamino)methylideneamino]imidazole-4-carboxamide = 5-[(5-phospho-1-deoxy-D-ribulos-1-ylimino)methylamino]-1-(5-phospho-beta-D-ribosyl)imidazole-4-carboxamide [RHEA:15469]
Step 5 of 9: imidazole glycerol-phosphate synthase (EC 4.3.2.10). Genes: hisF (FAD_1449, A0A1V0N5B1)
  5-[(5-phospho-1-deoxy-D-ribulos-1-ylimino)methylamino]-1-(5-phospho-beta-D-ribosyl)imidazole-4-carboxamide + L-glutamine = D-erythro-1-(imidazol-4-yl)glycerol 3-phosphate + 5-amino-1-(5-phospho-beta-D-ribosyl)imidazole-4-carboxamide + L-glutamate + H(+) [RHEA:24793]
Step 5 of 9: imidazole glycerol-phosphate synthase (EC 4.3.2.10); glutaminase (EC 3.5.1.2). Genes: hisH (FAD_1451, A0A1V0N5D4)
  5-[(5-phospho-1-deoxy-D-ribulos-1-ylimino)methylamino]-1-(5-phospho-beta-D-ribosyl)imidazole-4-carboxamide + L-glutamine = D-erythro-1-(imidazol-4-yl)glycerol 3-phosphate + 5-amino-1-(5-phospho-beta-D-ribosyl)imidazole-4-carboxamide + L-glutamate + H(+) [RHEA:24793]
  L-glutamine + H2O = L-glutamate + NH4(+) [RHEA:15889]

Pathway: L-histidine biosynthesis (amino-acid biosynthesis) in Ferroplasma acidiphilum.
